Amino acid metabolism > degradation > branched-chain amino acid > branched-chain alpha-keto acid dehydrogenase complex > E1 2-oxoisovalerate dehydrogenase subcomplex
Lotus japonicus, MapMan bin assignment (PLAZA 5.0)

Identifier: 4.2.7.2.1
Parent bin: Amino acid metabolism > degradation > branched-chain amino acid > branched-chain alpha-keto acid dehydrogenase complex
Child terms with annotated genes: Amino acid metabolism > degradation > branched-chain amino acid > branched-chain alpha-keto acid dehydrogenase complex > E1 2-oxoisovalerate dehydrogenase subcomplex > subunit alpha (2); Amino acid metabolism > degradation > branched-chain amino acid > branched-chain alpha-keto acid dehydrogenase complex > E1 2-oxoisovalerate dehydrogenase subcomplex > subunit beta (1)

Amino acid metabolism > degradation > branched-chain amino acid > branched-chain alpha-keto acid dehydrogenase complex > E1 2-oxoisovalerate dehydrogenase subcomplex > subunit alpha (2):
Lj1g0013209, Lj1g0024399

Amino acid metabolism > degradation > branched-chain amino acid > branched-chain alpha-keto acid dehydrogenase complex > E1 2-oxoisovalerate dehydrogenase subcomplex > subunit beta (1):
Lj3g0021477
